A KEGG organism pathway
Organism: Devosia oryziradicis (Prokaryotes > Bacteria > Alphaproteobacteria > Devosia)
The steps and any description are KEGG's general ones. This genome's genes are matched to them by orthology.

## Reaction sequence 1
Step 1: L-Aspartate => 4-Phospho-L-aspartate. ATP + L-Aspartate <=> ADP + 4-Phospho-L-aspartate (R00480, EC 2.7.2.4). Catalysed by aspartate kinase: JI749_04810.
Step 2: 4-Phospho-L-aspartate => L-Aspartate 4-semialdehyde. L-Aspartate 4-semialdehyde + Orthophosphate + NADP+ <=> 4-Phospho-L-aspartate + NADPH + H+ (R02291, EC 1.2.1.11). Catalysed by aspartate-semialdehyde dehydrogenase: JI749_03400.
Step 3: L-Aspartate 4-semialdehyde => (2S,4S)-4-Hydroxy-2,3,4,5-tetrahydrodipicolinate. L-Aspartate 4-semialdehyde + Pyruvate <=> (2S,4S)-4-Hydroxy-2,3,4,5-tetrahydrodipicolinate + H2O (R10147, EC 4.3.3.7). Catalysed by 4-hydroxy-tetrahydrodipicolinate synthase: JI749_13690, JI749_15905.
Step 4: (2S,4S)-4-Hydroxy-2,3,4,5-tetrahydrodipicolinate => 2,3,4,5-Tetrahydrodipicolinate. 2,3,4,5-Tetrahydrodipicolinate + NAD+ + H2O <=> (2S,4S)-4-Hydroxy-2,3,4,5-tetrahydrodipicolinate + NADH + H+ (R04198, EC 1.17.1.8). Catalysed by 4-hydroxy-tetrahydrodipicolinate reductase: JI749_02770. Alternatively: 2,3,4,5-Tetrahydrodipicolinate + NADP+ + H2O <=> (2S,4S)-4-Hydroxy-2,3,4,5-tetrahydrodipicolinate + NADPH + H+ (R04199, EC 1.17.1.8). Catalysed by 4-hydroxy-tetrahydrodipicolinate reductase: JI749_02770.
Step 5: 2,3,4,5-Tetrahydrodipicolinate => N-Succinyl-2-L-amino-6-oxoheptanedioate. Succinyl-CoA + 2,3,4,5-Tetrahydrodipicolinate + H2O <=> CoA + N-Succinyl-2-L-amino-6-oxoheptanedioate (R04365, EC 2.3.1.117). Catalysed by 2,3,4,5-tetrahydropyridine-2,6-dicarboxylate N-succinyltransferase: dapD (JI749_17250).
Step 6: N-Succinyl-2-L-amino-6-oxoheptanedioate <=> N-Succinyl-LL-2,6-diaminoheptanedioate. N-Succinyl-LL-2,6-diaminoheptanedioate + 2-Oxoglutarate <=> N-Succinyl-2-L-amino-6-oxoheptanedioate + L-Glutamate (R04475, EC 2.6.1.17). Catalysed by acetylornithine/N-succinyldiaminopimelate aminotransferase: JI749_17110.
Step 7: N-Succinyl-LL-2,6-diaminoheptanedioate => LL-2,6-Diaminoheptanedioate. N-Succinyl-LL-2,6-diaminoheptanedioate + H2O <=> Succinate + LL-2,6-Diaminoheptanedioate (R02734, EC 3.5.1.18). Catalysed by succinyl-diaminopimelate desuccinylase: dapE (JI749_17265).
Step 8: LL-2,6-Diaminoheptanedioate <=> meso-2,6-Diaminoheptanedioate (R02735, EC 5.1.1.7). Catalysed by diaminopimelate epimerase: JI749_03295.
Step 9: meso-2,6-Diaminoheptanedioate => L-Lysine. meso-2,6-Diaminoheptanedioate <=> L-Lysine + CO2 (R00451, EC 4.1.1.20). Catalysed by diaminopimelate decarboxylase: lysA (JI749_04355).

## Further reactions
- meso-2,6-Diaminoheptanedioate => UDP-N-acetylmuramoyl-L-alanyl-gamma-D-glutamyl-meso-2,6-diaminopimelate. ATP + UDP-N-acetylmuramoyl-L-alanyl-D-glutamate + meso-2,6-Diaminoheptanedioate <=> ADP + Orthophosphate + UDP-N-acetylmuramoyl-L-alanyl-gamma-D-glutamyl-meso-2,6-diaminopimelate (R02788, EC 6.3.2.13). Catalysed by UDP-N-acetylmuramoyl-L-alanyl-D-glutamate--2,6-diaminopimelate ligase: JI749_08890.
- UDP-N-acetylmuramoyl-L-alanyl-gamma-D-glutamyl-meso-2,6-diaminopimelate => UDP-N-acetylmuramoyl-L-alanyl-D-glutamyl-6-carboxy-L-lysyl-D-alanyl-D-alanine. ATP + UDP-N-acetylmuramoyl-L-alanyl-gamma-D-glutamyl-meso-2,6-diaminopimelate + D-Alanyl-D-alanine <=> ADP + Orthophosphate + UDP-N-acetylmuramoyl-L-alanyl-D-glutamyl-6-carboxy-L-lysyl-D-alanyl-D-alanine (R04617, EC 6.3.2.10). Catalysed by UDP-N-acetylmuramoyl-tripeptide--D-alanyl-D-alanine ligase: murF (JI749_08895).
- L-Homoserine <=> L-Aspartate 4-semialdehyde. L-Homoserine + NAD+ <=> L-Aspartate 4-semialdehyde + NADH + H+ (R01773, EC 1.1.1.3). Catalysed by homoserine dehydrogenase: JI749_13185.
- L-Homoserine <=> L-Aspartate 4-semialdehyde. L-Homoserine + NADP+ <=> L-Aspartate 4-semialdehyde + NADPH + H+ (R01775, EC 1.1.1.3). Catalysed by homoserine dehydrogenase: JI749_13185.

The pathway described above: Lysine biosynthesis - Devosia oryziradicis
KEGG pathway doy00300
Class: Metabolism > Amino acid metabolism

## Modules complete in this genome
- Lysine biosynthesis, succinyl-DAP pathway, aspartate => lysine (M00016)
